# Caffeine metabolism - Bucephala clangula (common goldeneye)
KEGG pathway bcla00232
Organism: Bucephala clangula (common goldeneye) (Eukaryotes > Animals > Birds > Anseriformes)
The steps and any description are KEGG's general ones. This genome's genes are matched to them by orthology.
Only part of this genome's gene assignments is listed here.
Class: Metabolism > Biosynthesis of other secondary metabolites

Reactions
1-Methylxanthine => 1-Methyluric acid. 1-Methylxanthine + H2O + Oxygen <=> 1-Methyluric acid + Hydrogen peroxide (R07942, EC 1.17.3.2). Catalysed by xanthine dehydrogenase/oxidase: XDH (308457296).
1,7-Dimethylxanthine <=> 5-Acetylamino-6-formylamino-3-methyluracil (R07940, EC 2.3.1.5). Catalysed by arylamine N-acetyltransferase: LOC308448485 (308448485), LOC308448486 (308448486), LOC308448487 (308448487).
1,7-Dimethylxanthine => 1,7-Dimethyluric acid. 1,7-Dimethylxanthine + Oxygen + H2O <=> 1,7-Dimethyluric acid + Hydrogen peroxide (R07977, EC 1.17.3.2). Catalysed by xanthine dehydrogenase/oxidase: XDH.
Theobromine => 3,7-Dimethyluric acid. Theobromine + H2O + Oxygen <=> 3,7-Dimethyluric acid + Hydrogen peroxide (R07978, EC 1.17.3.2). Catalysed by xanthine dehydrogenase/oxidase: XDH.
7-Methylxanthine => 7-Methyluric acid. 7-Methylxanthine + Oxygen + H2O <=> 7-Methyluric acid + Hydrogen peroxide (R07979, EC 1.17.3.2). Catalysed by xanthine dehydrogenase/oxidase: XDH.
